MapMan bin: Cell wall organisation > cell wall proteins > hydroxyproline-rich glycoprotein activities > extensin activities > extensin glycosylation > extensin beta-1,2-arabinosyltransferase
Species: Musa acuminata
Database: MapMan bin assignment (PLAZA 5.0)
Identifier: 21.4.1.3.3.2
Parent bin: Cell wall organisation > cell wall proteins > hydroxyproline-rich glycoprotein activities > extensin activities > extensin glycosylation

Genes assigned to this bin (1):
- Ma06_g26580
